Flp/Tad pili in Candidatus Fokinia solitaria

Genome GCF_003072485.1 (Alphaproteobacteria); 1 of 12 orthologous groups present.

- CpaF, Flp/Tad pilus assembly ATPase CpaF/TadA (COG4962): Fsol_RS02395 (WP_108673301.1, 331 aa)
Not found in this genome: CpaA (COG4960), CpaB (COG3745), CpaC (COG4964), CpaE (COG4963), Flp (COG3847), RcpB (COG6008), TadB (COG4965), TadC (COG2064), TadD (COG5010), TadE (COG4961), TadF (COG6007)
